# Polyketide sugar unit biosynthesis - Methanosphaera sp. ISO3-F5
KEGG pathway meis00523
Organism: Methanosphaera sp. ISO3-F5 (Prokaryotes > Archaea > Methanobacteriota > Methanosphaera)
Projected from a reference pathway through KEGG orthologs, so not all of it need apply to this organism.
Class: Metabolism > Metabolism of terpenoids and polyketides

dTDP-L-Rha biosynthesis, Glc-1P => dTDP-L-Rha (module M00793, complete in this genome)
Step 1: D-Glucose 1-phosphate => dTDP-glucose. dTTP + D-Glucose 1-phosphate <=> Diphosphate + dTDP-glucose (R02328, EC 2.7.7.24). Catalysed by glucose-1-phosphate thymidylyltransferase: PXD04_02095; UDP-N-acetylglucosamine diphosphorylase / glucose-1-phosphate thymidylyltransferase / UDP-N-acetylgalactosamine diphosphorylase / glucosamine-1-phosphate N-acetyltransferase / galactosamine-1-phosphate N-acetyltransferase: glmU (PXD04_00930).
Step 2: dTDP-glucose => dTDP-4-oxo-6-deoxy-D-glucose. dTDP-glucose <=> dTDP-4-oxo-6-deoxy-D-glucose + H2O (R06513, EC 4.2.1.46). Catalysed by dTDP-glucose 4,6-dehydratase: rfbB (PXD04_02090), PXD04_10960.
Step 3: dTDP-4-oxo-6-deoxy-D-glucose <=> dTDP-4-dehydro-beta-L-rhamnose (R06514, EC 5.1.3.13). Catalysed by dTDP-4-dehydrorhamnose 3,5-epimerase: rfbC (PXD04_06845).
Step 4: dTDP-4-dehydro-beta-L-rhamnose => dTDP-L-rhamnose. dTDP-L-rhamnose + NADP+ <=> dTDP-4-dehydro-beta-L-rhamnose + NADPH + H+ (R02777, EC 1.1.1.133). Catalysed by dTDP-4-dehydrorhamnose reductase: rfbD (PXD04_02080).

Modules complete in this genome
  dTDP-L-Rha biosynthesis, Glc-1P => dTDP-L-Rha (M00793)
